Organism: Amborella trichopoda
Source: MapMan bin assignment (PLAZA 5.0)

Genes assigned to this bin (13):
ATR0620G147, ATR1120G041, ATR0697G130, ATR0743G201, ATR0691G275, ATR0736G219, ATR0602G196, ATR0609G056, ATR0594G169, ATR0743G212, ATR0624G040, ATR0626G188, ATR0724G026

MapMan bin: Vesicle trafficking > post-Golgi trafficking > vesicle tethering > RAB-GTPase activation > RAB-GTPase-activating protein (RAB-GAP)
Identifier: 22.3.4.2.1
Parent bin: Vesicle trafficking > post-Golgi trafficking > vesicle tethering > RAB-GTPase activation
